Organism: Sphaerochaeta pleomorpha str. Grapes. Proteins placed by automatic annotation (unreviewed entries).

Sub-pathway: N(1)-(5-phospho-D-ribosyl)glycinamide from 5-phospho-alpha-D-ribose 1-diphosphate
Step 1 of 2: amidophosphoribosyltransferase (EC 2.4.2.14). Genes: purF (SpiGrapes_2659, G8QVA4)
  5-phospho-beta-D-ribosylamine + L-glutamate + diphosphate = 5-phospho-alpha-D-ribose 1-diphosphate + L-glutamine + H2O [RHEA:14905]
Step 2 of 2: phosphoribosylamine--glycine ligase (EC 6.3.4.13). Genes: purD (SpiGrapes_2663, G8QVA8)
  5-phospho-beta-D-ribosylamine + glycine + ATP = N(1)-(5-phospho-beta-D-ribosyl)glycinamide + ADP + phosphate + H(+) [RHEA:17453]

Sub-pathway: N(2)-formyl-N(1)-(5-phospho-D-ribosyl)glycinamide from N(1)-(5-phospho-D-ribosyl)glycinamide (10-formyl THF route)
Step 1 of 1: phosphoribosylglycinamide formyltransferase 1 (EC 2.1.2.2). Genes: purN (SpiGrapes_2661, G8QVA6)
  N(1)-(5-phospho-beta-D-ribosyl)glycinamide + (6R)-10-formyltetrahydrofolate = N(2)-formyl-N(1)-(5-phospho-beta-D-ribosyl)glycinamide + (6S)-5,6,7,8-tetrahydrofolate + H(+) [RHEA:15053]

Sub-pathway: 5-amino-1-(5-phospho-D-ribosyl)imidazole from N(2)-formyl-N(1)-(5-phospho-D-ribosyl)glycinamide
Step 2 of 2: phosphoribosylformylglycinamidine cyclo-ligase (EC 6.3.3.1). Genes: purM (SpiGrapes_2660, G8QVA5)
  2-formamido-N(1)-(5-O-phospho-beta-D-ribosyl)acetamidine + ATP = 5-amino-1-(5-phospho-beta-D-ribosyl)imidazole + ADP + phosphate + H(+) [RHEA:23032]

Sub-pathway: 5-amino-1-(5-phospho-D-ribosyl)imidazole-4-carboxylate from 5-amino-1-(5-phospho-D-ribosyl)imidazole (N5-CAIR route)
Step 2 of 2: 5-(carboxyamino)imidazole ribonucleotide mutase (EC 5.4.99.18). Genes: purE (SpiGrapes_2657, G8QVA2)
  5-carboxyamino-1-(5-phospho-D-ribosyl)imidazole + H(+) = 5-amino-1-(5-phospho-D-ribosyl)imidazole-4-carboxylate [RHEA:13193]

Sub-pathway: 5-amino-1-(5-phospho-D-ribosyl)imidazole-4-carboxamide from 5-amino-1-(5-phospho-D-ribosyl)imidazole-4-carboxylate
Step 1 of 2: phosphoribosylaminoimidazolesuccinocarboxamide synthase (EC 6.3.2.6). Genes: purC (SpiGrapes_2658, G8QVA3)
  5-amino-1-(5-phospho-D-ribosyl)imidazole-4-carboxylate + L-aspartate + ATP = (2S)-2-[5-amino-1-(5-phospho-beta-D-ribosyl)imidazole-4-carboxamido]succinate + ADP + phosphate + 2 H(+) [RHEA:22628]
Step 2 of 2: adenylosuccinate lyase (EC 4.3.2.2). Genes: SpiGrapes_1357 (G8QTZ4)
  (2S)-2-[5-amino-1-(5-phospho-beta-D-ribosyl)imidazole-4-carboxamido]succinate = 5-amino-1-(5-phospho-beta-D-ribosyl)imidazole-4-carboxamide + fumarate [RHEA:23920]
  N(6)-(1,2-dicarboxyethyl)-AMP = fumarate + AMP [RHEA:16853]

Sub-pathway: formate from 10-formyl-5,6,7,8-tetrahydrofolate
Step 1 of 1: formyltetrahydrofolate deformylase (EC 3.5.1.10). Genes: purU (SpiGrapes_0778, G8QQ36)
  (6R)-10-formyltetrahydrofolate + H2O = (6S)-5,6,7,8-tetrahydrofolate + formate + H(+) [RHEA:19833]

Not placed at a step:
Other members. Genes: SpiGrapes_2182 (G8QRW0)

Pathway: IMP biosynthesis via de novo pathway (purine metabolism) in Sphaerochaeta pleomorpha str. Grapes.
